KBase model GCF_000312705.1: Reactions with no subsystem (part 2 of 2)
Organism: Anabaena sp. 90
202 reactions and 198 genes.

98. 10-methyl-3-oxo-dodecanoyl-ACP:NADP+ oxidoreductase (rxn05372_c0), EC 1.1.1.0
   NADPH + H+ + 10-methyl-3-oxo-dodecanoyl-ACP <-> NADP + 10-methyl-3-hydroxy-dodecanoyl-ACP  (cytosol)
   Genes: ANA_RS00700 and ANA_RS15015 and ANA_RS08535 and ANA_RS16130 and ANA_RS16060

99. 10-methyl-3-hydroxy-dodecanoyl-ACP hydro-lyase (rxn05373_c0), EC 4.2.1.0
   10-methyl-3-hydroxy-dodecanoyl-ACP -> H2O + 10-methyl-trans-dodec-2-enoyl-ACP  (cytosol)

100. 10-methyl-trans-dodec-2-enoyl-ACP:NAD+ oxidoreductase (A-specific) (rxn05436_c0), EC 1.3.1.0
   NADH + H+ + 10-methyl-trans-dodec-2-enoyl-ACP -> NAD + 10-methyl-dodecanoyl-ACP  (cytosol)
   Genes: ANA_RS10650

101. 10-methyl-dodecanoyl-ACP:malonyl-[acyl-carrier-protein] C-acyltransferase (decarboxylating) (rxn05375_c0), EC 2.3.1.0
   Malonyl-acyl-carrierprotein- + 10-methyl-dodecanoyl-ACP -> CO2 + ACP + 12-methyl-3-oxo-tetra-decanoyl-ACP  (cytosol)
   Genes: ANA_RS11885 and ANA_RS18830 and ANA_RS05715 and ANA_RS01605

102. 12-methyl-3-oxo-tetra-decanoyl-ACP:NADP+ oxidoreductase (rxn05376_c0), EC 1.1.1.0
   NADPH + H+ + 12-methyl-3-oxo-tetra-decanoyl-ACP <-> NADP + 12-methyl-3-hydroxy-tetra-decanoyl-ACP  (cytosol)
   Genes: ANA_RS00700 and ANA_RS15015 and ANA_RS08535 and ANA_RS16130 and ANA_RS16060

103. 12-methyl-3-hydroxy-tetra-decanoyl-ACP hydro-lyase (rxn05377_c0), EC 4.2.1.0
   12-methyl-3-hydroxy-tetra-decanoyl-ACP -> H2O + 12-methyl-trans-tetra-dec-2-enoyl-ACP  (cytosol)

104. 12-methyl-trans-tetra-dec-2-enoyl-ACP:NAD+ oxidoreductase (A-specific) (rxn05437_c0), EC 1.3.1.0
   NADH + H+ + 12-methyl-trans-tetra-dec-2-enoyl-ACP -> NAD + 12-methyl-tetra-decanoyl-ACP  (cytosol)
   Genes: ANA_RS10650

105. 12-methyl-tetra-decanoyl-ACP:malonyl-[acyl-carrier-protein] C-acyltransferase (decarboxylating) (rxn05379_c0), EC 2.3.1.0
   Malonyl-acyl-carrierprotein- + 12-methyl-tetra-decanoyl-ACP -> CO2 + ACP + 14-methyl-3-oxo-hexa-decanoyl-ACP  (cytosol)
   Genes: ANA_RS11885 and ANA_RS18830 and ANA_RS05715 and ANA_RS01605

106. 14-methyl-3-oxo-hexa-decanoyl-ACP:NADP+ oxidoreductase (rxn05380_c0), EC 1.1.1.0
   NADPH + H+ + 14-methyl-3-oxo-hexa-decanoyl-ACP <-> NADP + 14-methyl-3-hydroxy-hexa-decanoyl-ACP  (cytosol)
   Genes: ANA_RS00700 and ANA_RS15015 and ANA_RS08535 and ANA_RS16130 and ANA_RS16060

107. 14-methyl-3-hydroxy-hexa-decanoyl-ACP hydro-lyase (rxn05381_c0), EC 4.2.1.0
   14-methyl-3-hydroxy-hexa-decanoyl-ACP -> H2O + 14-methyl-trans-hexa-dec-2-enoyl-ACP  (cytosol)

108. 14-methyl-trans-hexa-dec-2-enoyl-ACP:NAD+ oxidoreductase (A-specific) (rxn05438_c0), EC 1.3.1.0
   NADH + H+ + 14-methyl-trans-hexa-dec-2-enoyl-ACP -> NAD + 14-methyl-hexa-decanoyl-ACP  (cytosol)
   Genes: ANA_RS10650

109. anteisoheptadecanoyl-lipoteichoic acid synthesis (n=24), linked, N-acetylglucosamine substituted (rxn10311_c0), EC 2.7.8.-
   24 UDP-N-acetylglucosamine + Anteisoheptadecanoyllipoteichoic acid (n=24), linked, unsubstituted <-> 24 UDP + Anteisoheptadecanoyllipoteichoic acid (n=24), linked, N-acetyl-D-glucosamine  (cytosol)
   Genes: ANA_RS08545

110. citrate hydroxymutase (rxn00973_c0), EC 4.2.1.3
   Citrate <-> Isocitrate  (cytosol)
   Genes: ANA_RS19170
   KEGG R01324

111. DNA replication (rxn13783_c0)
   -> DNA replication  (cytosol)
   Genes: ANA_RS04705 and ANA_RS05750 and ANA_RS22320 and ANA_RS00005 and ANA_RS08060 and ANA_RS08000 and ANA_RS05550 and ANA_RS19345 and ANA_RS02555 and ANA_RS11315 and ANA_RS00330 and ANA_RS02525 and ANA_RS20230 and ANA_RS02490 and ANA_RS20880 and ANA_RS08670 and ANA_RS19695 and ANA_RS10190 and ANA_RS13895 and ANA_RS15875 and ANA_RS10785 and ANA_RS13840 and ANA_RS18015

112. rxn12008 (rxn12008_c0), EC 2.5.1.-
   Isopentenyldiphosphate + all-trans-Heptaprenyl diphosphate -> PPi + H+ + Farnesylfarnesylgeraniol  (cytosol)
   Genes: ANA_RS13780
   KEGG R05611

113. (E)-octaprenyl-diphosphate:isopentenyl-diphosphate octaprenyltranstransferase (rxn05028_c0), EC 2.5.1.-, 2.5.1.84, 2.5.1.85
   Isopentenyldiphosphate + Farnesylfarnesylgeraniol -> PPi + H+ + Solanesyl diphosphate  (cytosol)
   Genes: ANA_RS13780
   KEGG R07267

114. aminopeptidase (rxn12637_c0), EC 3.4.13.18
   H2O + gly-asp-L <-> Glycine + L-Aspartate  (cytosol)
   Genes: (ANA_RS07460 and ANA_RS07725) or ANA_RS01590 or ANA_RS13350 or ANA_RS13350

115. Gly-Phe aminopeptidase (rxn12846_c0), EC 3.4.11.2
   H2O + Gly-Phe <-> Glycine + L-Phenylalanine  (cytosol)
   Genes: (ANA_RS07460 and ANA_RS07725) or ANA_RS01590 or ANA_RS13350 or ANA_RS13350

116. aminopeptidase (rxn12641_c0), EC 3.4.13.18
   H2O + L-alanylglycine <-> Glycine + L-Alanine  (cytosol)
   Genes: (ANA_RS07460 and ANA_RS07725) or ANA_RS01590 or ANA_RS13350 or ANA_RS13350

117. Gly-Try aminopeptidase (rxn12847_c0), EC 3.4.11.2
   H2O + Gly-Tyr <-> Glycine + L-Tyrosine  (cytosol)
   Genes: (ANA_RS07460 and ANA_RS07725) or ANA_RS01590 or ANA_RS13350 or ANA_RS13350

118. aminopeptidase (rxn12646_c0), EC 3.4.13.18
   H2O + Gly-Gln <-> Glycine + L-Glutamine  (cytosol)
   Genes: (ANA_RS07460 and ANA_RS07725) or ANA_RS01590 or ANA_RS13350 or ANA_RS13350

119. Gly-Cys aminopeptidase (rxn12844_c0), EC 3.4.11.2
   H2O + Gly-Cys <-> Glycine + L-Cysteine  (cytosol)
   Genes: (ANA_RS07460 and ANA_RS07725) or ANA_RS01590 or ANA_RS13350 or ANA_RS13350

120. methionyl aminopeptidase (rxn12634_c0)
   H2O + gly-glu-L <-> L-Glutamate + Glycine  (cytosol)
   Genes: (ANA_RS07460 and ANA_RS07725) or ANA_RS01590 or ANA_RS13350 or ANA_RS13350

121. 10-Formyltetrahydrofolate:L-glutamate ligase (ADP-forming) (rxn01210_c0), EC 6.3.2.12, 6.3.2.17
   ATP + L-Glutamate + 10-Formyltetrahydrofolate -> ADP + Phosphate + H+ + 10-Formyl-THF-L-glutamate  (cytosol)
   Genes: ANA_RS07760
   KEGG R01654

122. methionyl aminopeptidase (rxn12640_c0)
   H2O + ala-L-glu-L <-> L-Glutamate + L-Alanine  (cytosol)
   Genes: (ANA_RS07460 and ANA_RS07725) or ANA_RS01590 or ANA_RS13350 or ANA_RS13350

123. 4-Hydroxy-L-glutamate:2-oxoglutarate aminotransferase (rxn02339_c0), EC 2.6.1.23
   2-Oxoglutarate + 4-Hydroxy-L-glutamate <-> L-Glutamate + 4-Hydroxy-2-oxoglutarate  (cytosol)
   Genes: ANA_RS05075 and ANA_RS05115 and ANA_RS18725
   KEGG R03266

124. methionyl aminopeptidase (rxn12644_c0)
   H2O + ala-L-Thr-L <-> L-Alanine + L-Threonine  (cytosol)
   Genes: (ANA_RS07460 and ANA_RS07725) or ANA_RS01590 or ANA_RS13350 or ANA_RS13350

125. aminopeptidase (rxn12639_c0), EC 3.4.13.18
   H2O + Ala-Gln <-> L-Alanine + L-Glutamine  (cytosol)
   Genes: (ANA_RS07460 and ANA_RS07725) or ANA_RS01590 or ANA_RS13350 or ANA_RS13350

126. aminopeptidase (rxn12633_c0), EC 3.4.13.18
   H2O + ala-L-asp-L <-> L-Alanine + L-Aspartate  (cytosol)
   Genes: (ANA_RS07460 and ANA_RS07725) or ANA_RS01590 or ANA_RS13350 or ANA_RS13350

127. aminopeptidase (rxn12642_c0), EC 3.4.13.18
   H2O + Ala-His <-> L-Alanine + L-Histidine  (cytosol)
   Genes: (ANA_RS07460 and ANA_RS07725) or ANA_RS01590 or ANA_RS13350 or ANA_RS13350

128. methionyl aminopeptidase (rxn12636_c0)
   H2O + H+ + met-L-ala-L <-> L-Alanine + L-Methionine  (cytosol)
   Genes: (ANA_RS07460 and ANA_RS07725) or ANA_RS01590 or ANA_RS13350 or ANA_RS13350

129. aminopeptidase (rxn12635_c0), EC 3.4.13.18
   H2O + Gly-Met <-> Glycine + L-Methionine  (cytosol)
   Genes: (ANA_RS07460 and ANA_RS07725) or ANA_RS01590 or ANA_RS13350 or ANA_RS13350

130. Gly-Leu aminopeptidase (rxn12845_c0), EC 3.4.11.2
   H2O + Gly-Leu <-> Glycine + L-Leucine  (cytosol)
   Genes: (ANA_RS07460 and ANA_RS07725) or ANA_RS01590 or ANA_RS13350 or ANA_RS13350

131. methionyl aminopeptidase (rxn12645_c0)
   H2O + gly-asn-L <-> Glycine + L-Asparagine  (cytosol)
   Genes: (ANA_RS07460 and ANA_RS07725) or ANA_RS01590 or ANA_RS13350 or ANA_RS13350

132. NAD kinase (dTTP) (rxn10060_c0), EC 2.7.1.23
   NAD + TTP <-> NADP + H+ + dTDP  (cytosol)
   Genes: ANA_RS11740 and ANA_RS04060

133. palmitoyl-lipoteichoic acid synthesis (n=24), linked, N-acetylglucosamine substituted (rxn10307_c0), EC 2.7.8.-
   24 UDP-N-acetylglucosamine + Palmitoyllipoteichoic acid (n=24), linked, unsubstituted <-> 24 UDP + Palmitoyllipoteichoic acid (n=24), linked, N-acetyl-D-glucosamine  (cytosol)
   Genes: ANA_RS08545

134. methionyl aminopeptidase (rxn12638_c0)
   H2O + gly-pro-L -> Glycine + L-Proline  (cytosol)
   Genes: (ANA_RS07460 and ANA_RS07725) or ANA_RS01590 or ANA_RS13350 or ANA_RS13350

135. FACOAL150(anteiso) (rxn05248_c0), EC 6.2.1.3
   ATP + CoA + fa4 -> PPi + AMP + fa4coa  (cytosol)
   Genes: ANA_RS20620 and ANA_RS14990 and ANA_RS07475 and ANA_RS15080 and ANA_RS15030 and ANA_RS04835 and ANA_RS15025 and ANA_RS15065

136. anteisopentadecanoyl-lipoteichoic acid synthesis (n=24), linked, N-acetylglucosamine substituted (rxn10314_c0), EC 2.7.8.-
   24 UDP-N-acetylglucosamine + Anteisopentadecanoyllipoteichoic acid (n=24), linked, unsubstituted <-> 24 UDP + Anteisopentadecanoyllipoteichoic acid (n=24), linked, N-acetyl-D-glucosamine  (cytosol)
   Genes: ANA_RS08545

137. NCAIR synthetase and NCAIR mutase (rxn05229_c0)
   ATP + H2CO3 + AIR -> ADP + Phosphate + H+ + 5'-Phosphoribosyl-4-carboxy-5-aminoimidazole  (cytosol)
   Genes: ANA_RS21760 and ANA_RS21080

138. 14-methyl-trans-pentadec-2-enoyl-ACP:NAD+ oxidoreductase (A-specific) (rxn05450_c0), EC 1.3.1.0
   NADH + H+ + 14-methyl-trans-pentadec-2-enoyl-ACP -> NAD + 14-methyl-pentadecanoyl-ACP  (cytosol)
   Genes: ANA_RS10650

139. 4-amino-5-hydroxymethyl-2-methylpyrimidine synthetase (rxn09997_c0)
   H2O + AIR <-> 0.5 O2 + Phosphate + H+ + Glycolaldehyde + Toxopyrimidine  (cytosol)
   Genes: ANA_RS01275

140. Acetyl-CoA:carbon-dioxide ligase (ADP-forming) (rxn06673_c0), EC 6.4.1.2
   Acetyl-CoA + Carboxybiotin-carboxyl-carrier protein -> Malonyl-CoA + Holo-[carboxylase]  (cytosol)
   Genes: ANA_RS05955 and ANA_RS07840
   KEGG R04386

141. 10-methyl-trans-undec-2-enoyl-ACP:NAD+ oxidoreductase (A-specific) (rxn05448_c0), EC 1.3.1.0
   NADH + H+ + 10-methyl-trans-undec-2-enoyl-ACP -> NAD + 10-methyl-undecanoyl-ACP  (cytosol)
   Genes: ANA_RS10650

142. 10-methyl-undecanoyl-ACP:malonyl-[acyl-carrier-protein] C-acyltransferase (decarboxylating) (rxn05425_c0), EC 2.3.1.0
   Malonyl-acyl-carrierprotein- + 10-methyl-undecanoyl-ACP -> CO2 + ACP + 12-methyl-3-oxo-tridecanoyl-ACP  (cytosol)
   Genes: ANA_RS11885 and ANA_RS18830 and ANA_RS05715 and ANA_RS01605

143. 12-methyl-3-oxo-tridecanoyl-ACP:NADP+ oxidoreductase (rxn05426_c0), EC 1.1.1.0
   NADPH + H+ + 12-methyl-3-oxo-tridecanoyl-ACP <-> NADP + 12-methyl-3-hydroxy-tridecanoyl-ACP  (cytosol)
   Genes: ANA_RS00700 and ANA_RS15015 and ANA_RS08535 and ANA_RS16130 and ANA_RS16060

144. 6-methyl-trans-hept-2-enoyl-ACP:NAD+ oxidoreductase (A-specific) (rxn05446_c0), EC 1.3.1.0
   NADH + H+ + 6-methyl-trans-hept-2-enoyl-ACP -> NAD + 6-methyl-heptanoyl-ACP  (cytosol)
   Genes: ANA_RS10650

145. 6-methyl-heptanoyl-ACP:malonyl-[acyl-carrier-protein] C-acyltransferase (decarboxylating) (rxn05417_c0), EC 2.3.1.0
   Malonyl-acyl-carrierprotein- + 6-methyl-heptanoyl-ACP -> CO2 + ACP + 8-methyl-3-oxo-nonanoyl-ACP  (cytosol)
   Genes: ANA_RS11885 and ANA_RS18830 and ANA_RS01605 and ANA_RS05715

146. 8-methyl-3-oxo-nonanoyl-ACP:NADP+ oxidoreductase (rxn05418_c0), EC 1.1.1.0
   NADPH + H+ + 8-methyl-3-oxo-nonanoyl-ACP <-> NADP + 8-methyl-3-hydroxy-nonanoyl-ACP  (cytosol)
   Genes: ANA_RS00700 and ANA_RS08535 and ANA_RS15015 and ANA_RS16130 and ANA_RS16060

147. guanylate kinase (GMP:dATP) (rxn09562_c0)
   H+ + dATP + GMP <-> GDP + dADP  (cytosol)
   Genes: ANA_RS13750

148. RNA transcription (rxn13784_c0)
   -> RNA transcription  (cytosol)
   Genes: ANA_RS21230 and ANA_RS18865 and ANA_RS21095 and ANA_RS06140 and ANA_RS15915 and ANA_RS15870 and ANA_RS09430 and ANA_RS23415

149. Ferrocytochrome-c:oxygen oxidoreductase (rxn00058_c0), EC 1.7.2.1, 1.9.3.1
   O2 + 4 H+ + 4 Cytochrome c2+ <-> 2 H2O + 4 Cytochrome c3+  (cytosol)
   Genes: (ANA_RS02415 and ANA_RS22090 and ANA_RS15645) or (ANA_RS15640 and ANA_RS22085 and ANA_RS02410) or (ANA_RS22080 and ANA_RS15635 and ANA_RS02405)
   KEGG R00081

150. N-(omega)-Hydroxyarginine,NADPH:oxygen oxidoreductase (rxn00082_c0), EC 1.14.13.39
   NADPH + O2 + 2 N-(omega)-Hydroxyarginine <-> NADP + 5 H+ + 2 Citrulline + 2 NO  (cytosol)
   Genes: ANA_RS03440

151. aldehyde dehydrogenase (aminoacetaldehyde, NAD) (rxn05735_c0)
   H2O + NAD + Aminoacetaldehyde -> NADH + Glycine + 2 H+  (cytosol)
   Genes: ANA_RS00405 and ANA_RS08565

152. aminopeptidase (rxn12643_c0), EC 3.4.13.18
   H2O + Ala-Leu -> L-Alanine + L-Leucine  (cytosol)
   Genes: (ANA_RS07460 and ANA_RS07725) or ANA_RS01590 or ANA_RS13350 or ANA_RS13350

153. FACOAL170(anteiso) (rxn05251_c0), EC 6.2.1.3
   ATP + CoA + fa12 -> PPi + AMP + fa12coa  (cytosol)
   Genes: ANA_RS20620 and ANA_RS07475 and ANA_RS15080 and ANA_RS14990 and ANA_RS15030 and ANA_RS04835 and ANA_RS15025 and ANA_RS15065

154. 2-octaprenyl-6-methoxyphenol hydroxylase (rxn12224_c0)
   O2 + 2-Octaprenyl-6-methoxyphenol -> H2O + 2-Octaprenyl-6-methoxy-1,4-benzoquinone  (cytosol)
   Genes: ANA_RS05800

155. Protein biosynthesis (rxn13782_c0)
   -> Protein biosynthesis  (cytosol)
   Genes: ANA_RS06145 and ANA_RS06235 and ANA_RS08255 and ANA_RS06230 and ANA_RS06200 and ANA_RS05820 and ANA_RS06190 and ANA_RS09900 and ANA_RS13515 and ANA_RS11550 and ANA_RS06225 and ANA_RS01205 and ANA_RS06245 and ANA_RS03620 and ANA_RS07600 and ANA_RS02230 and ANA_RS19990 and ANA_RS12305 and ANA_RS06115 and ANA_RS17695 and ANA_RS02305 and ANA_RS06135 and ANA_RS06255 and ANA_RS10365 and ANA_RS10170 and ANA_RS06220 and ANA_RS09585 and ANA_RS00625 and ANA_RS16225 and ANA_RS06250 and ANA_RS20890 and ANA_RS06175 and ANA_RS01210 and ANA_RS06210 and ANA_RS11040 and ANA_RS01005 and ANA_RS06240 and ANA_RS08570 and ANA_RS19025 and ANA_RS10260 and ANA_RS00610 and ANA_RS01410 and ANA_RS06120 and ANA_RS08515 and ANA_RS18855 and ANA_RS06205 and ANA_RS06180 and ANA_RS08860 and ANA_RS10285 and ANA_RS06195 and ANA_RS00265 and ANA_RS10120 and ANA_RS17885 and ANA_RS18975 and ANA_RS01030 and ANA_RS21370 and ANA_RS02680 and ANA_RS06150 and ANA_RS06125 and ANA_RS02460 and ANA_RS01200 and ANA_RS02675 and ANA_RS00410 and ANA_RS00630 and ANA_RS05505 and ANA_RS06170 and ANA_RS06215 and ANA_RS01235 and ANA_RS06185 and ANA_RS11085 and ANA_RS01880

156. Adenosine 3',5'-bisphosphate 3'-phosphohydrolase (rxn00137_c0), EC 3.1.3.7
   H2O + Adenosine 3-5-bisphosphate -> Phosphate + AMP  (cytosol)
   Genes: ANA_RS03615
   KEGG R00188

157. ATP:D-fructose 6-phosphotransferase (rxn00547_c0), EC 2.7.1.1, 2.7.1.4
   ATP + D-Fructose <-> ADP + H+ + D-fructose-6-phosphate  (cytosol)
   Genes: ANA_RS15200
   KEGG R00760

158. D-mannose-6-phosphate aldose-ketose-isomerase (rxn00559_c0), EC 5.3.1.8
   D-mannose-6-phosphate <-> D-fructose-6-phosphate  (cytosol)
   Genes: ANA_RS00640
   KEGG R00772

159. D-glucose-6-phosphate aldose-ketose-isomerase (rxn00558_c0), EC 5.3.1.9
   D-glucose-6-phosphate <-> D-fructose-6-phosphate  (cytosol)
   Genes: ANA_RS03435 and ANA_RS00200
   KEGG R00771

160. 2-Acetolactate methylmutase (rxn02187_c0), EC 5.4.99.3
   ALCTT <-> 2-Oxo-3-hydroxyisovalerate  (cytosol)
   Genes: ANA_RS05155
   KEGG R03052

161. 3-Oxooctodecanoyl-ACP:malonyl-[acyl-carrier-protein] C-acyltransferase (decarboxylating) (rxn05460_c0), EC 2.3.1.0
   hexadecanoyl-acp + Malonyl-acyl-carrierprotein- -> CO2 + ACP + 3-Oxooctodecanoyl-ACP  (cytosol)
   Genes: ANA_RS11885 and ANA_RS18830 and ANA_RS05715 and ANA_RS01605

162. 3-Hydroxyoctodecanoyl-ACP:NADP+ oxidoreductase (rxn05461_c0), EC 1.1.1.0
   NADPH + H+ + 3-Oxooctodecanoyl-ACP <-> NADP + 3-Hydroxyoctodecanoyl-ACP  (cytosol)
   Genes: ANA_RS00700 and ANA_RS08535 and ANA_RS15015 and ANA_RS16130 and ANA_RS16060

163. isopentadecanoyl-lipoteichoic acid synthesis (n=24), linked, N-acetylglucosamine substituted (rxn10313_c0), EC 2.7.8.-
   24 UDP-N-acetylglucosamine + Isopentadecanoyllipoteichoic acid (n=24), linked, unsubstituted <-> 24 UDP + Isopentadecanoyllipoteichoic acid (n=24), linked, N-acetyl-D-glucosamine  (cytosol)
   Genes: ANA_RS08545

164. rxn04132 (rxn04132_c0)
   H2O + 5-Hydroxyisourate -> CO2 + H+ + (R)-Allantoin  (cytosol)
   KEGG R06063

165. isoheptadecanoyl-lipoteichoic acid synthesis (n=24), linked, N-acetylglucosamine substituted (rxn10310_c0), EC 2.7.8.-
   24 UDP-N-acetylglucosamine + Isoheptadecanoyllipoteichoic acid (n=24), linked, unsubstituted <-> 24 UDP + Isoheptadecanoyllipoteichoic acid (n=24), linked, N-acetyl-D-glucosamine  (cytosol)
   Genes: ANA_RS08545

166. FACOAL140(ISO) (rxn05247_c0), EC 6.2.1.3
   ATP + CoA + fa1 -> PPi + AMP + fa1coa  (cytosol)
   Genes: ANA_RS20620 and ANA_RS14990 and ANA_RS15080 and ANA_RS07475 and ANA_RS15030 and ANA_RS04835 and ANA_RS15025 and ANA_RS15065

167. 4-methyl-trans-pent-2-enoyl-ACP:NAD+ oxidoreductase (A-specific) (rxn05445_c0), EC 1.3.1.0
   NADH + H+ + 4-methyl-trans-pent-2-enoyl-ACP -> NAD + 4-methyl-pentanoyl-ACP  (cytosol)
   Genes: ANA_RS10650

168. 4-methyl-pentanoyl-ACP:malonyl-[acyl-carrier-protein] C-acyltransferase (decarboxylating) (rxn05413_c0), EC 2.3.1.0
   Malonyl-acyl-carrierprotein- + 4-methyl-pentanoyl-ACP -> CO2 + ACP + 6-methyl-3-oxo-heptanoyl-ACP  (cytosol)
   Genes: ANA_RS11885 and ANA_RS18830 and ANA_RS01605 and ANA_RS05715

169. 6-methyl-3-oxo-heptanoyl-ACP:NADP+ oxidoreductase (rxn05414_c0), EC 1.1.1.0
   NADPH + H+ + 6-methyl-3-oxo-heptanoyl-ACP <-> NADP + 6-methyl-3-hydroxy-heptanoyl-ACP  (cytosol)
   Genes: ANA_RS00700 and ANA_RS15015 and ANA_RS08535 and ANA_RS16130 and ANA_RS16060

170. 12-methyl-trans-tridec-2-enoyl-ACP:NAD+ oxidoreductase (A-specific) (rxn05449_c0), EC 1.3.1.0
   NADH + H+ + 12-methyl-trans-tridec-2-enoyl-ACP -> NAD + 12-methyl-tridecanoyl-ACP  (cytosol)
   Genes: ANA_RS10650

171. 12-methyl-tridecanoyl-ACP:malonyl-[acyl-carrier-protein] C-acyltransferase (decarboxylating) (rxn05429_c0), EC 2.3.1.0
   Malonyl-acyl-carrierprotein- + 12-methyl-tridecanoyl-ACP -> CO2 + ACP + 14-methyl-3-oxo-pentadecanoyl-ACP  (cytosol)
   Genes: ANA_RS11885 and ANA_RS18830 and ANA_RS01605 and ANA_RS05715

172. 14-methyl-3-oxo-pentadecanoyl-ACP:NADP+ oxidoreductase (rxn05430_c0), EC 1.1.1.0
   NADPH + H+ + 14-methyl-3-oxo-pentadecanoyl-ACP <-> NADP + 14-methyl-3-hydroxy-pentadecanoyl-ACP  (cytosol)
   Genes: ANA_RS00700 and ANA_RS08535 and ANA_RS15015 and ANA_RS16130 and ANA_RS16060

173. Glycerone phosphate phosphohydrolase (alkaline optimum) (rxn00743_c0), EC 3.1.3.1, 3.1.3.2
   H2O + Glycerone-phosphate -> Phosphate + Glycerone  (cytosol)
   Genes: ANA_RS16190 and ANA_RS23480 and ANA_RS23740 and ANA_RS23680 and ANA_RS18215 and ANA_RS06090 and ANA_RS23735 and ANA_RS18670 and ANA_RS13080 and ANA_RS06630
   KEGG R01010

174. glycerol-3-phosphate: acyl-coa acyltransferase (16:0) (rxn10202_c0), EC 2.3.1.15
   H+ + Glycerol-3-phosphate + Palmitoyl-CoA -> CoA + 1-hexadecanoyl-sn-glycerol 3-phosphate  (cytosol)
   Genes: ANA_RS01600 and ANA_RS04495

175. palmitoyl-1-acylglycerol-3-phosphate O-acyltransferase (rxn10211_c0), EC 2.3.1.51
   Palmitoyl-CoA + 1-hexadecanoyl-sn-glycerol 3-phosphate -> CoA + 1,2-dihexadecanoyl-sn-glycerol 3-phosphate  (cytosol)
   Genes: ANA_RS01630

176. 4a-hydroxytetrahydrobiopterin hydro-lyase (rxn03236_c0), EC 4.2.1.96
   4a-Hydroxytetrahydrobiopterin <-> H2O + Dihydrobiopterin  (cytosol)
   Genes: ANA_RS06000
   KEGG R04734

177. FACOAL170(ISO) (rxn05252_c0), EC 6.2.1.3
   ATP + CoA + fa11 -> PPi + AMP + fa11coa  (cytosol)
   Genes: ANA_RS20620 and ANA_RS14990 and ANA_RS15080 and ANA_RS07475 and ANA_RS15030 and ANA_RS04835 and ANA_RS15025 and ANA_RS15065

178. stearoyl-lipoteichoic acid synthesis (n=24), linked, N-acetylglucosamine substituted (rxn10309_c0), EC 2.7.8.-
   24 UDP-N-acetylglucosamine + Stearoyllipoteichoic acid (n=24), linked, unsubstituted <-> 24 UDP + Stearoyllipoteichoic acid (n=24), linked, N-acetyl-D-glucosamine  (cytosol)
   Genes: ANA_RS08545

179. FACOAL150(ISO) (rxn05249_c0), EC 6.2.1.3
   ATP + CoA + fa3 -> PPi + AMP + fa3coa  (cytosol)
   Genes: ANA_RS20620 and ANA_RS14990 and ANA_RS07475 and ANA_RS15080 and ANA_RS15030 and ANA_RS04835 and ANA_RS15025 and ANA_RS15065

180. Dihydrolipoamide:NAD+ oxidoreductase (rxn01241_c0), EC 1.8.1.4
   NAD + Dihydrolipoamide <-> NADH + H+ + Lipoamide  (cytosol)
   Genes: ANA_RS12610 or ANA_RS12610
   KEGG R01698

181. isohexadecanoyl-lipoteichoic acid synthesis (n=24), linked, N-acetylglucosamine substituted (rxn10315_c0), EC 2.7.8.-
   24 UDP-N-acetylglucosamine + Isohexadecanoyllipoteichoic acid (n=24), linked, unsubstituted <-> 24 UDP + Isohexadecanoyllipoteichoic acid (n=24), linked, N-acetyl-D-glucosamine  (cytosol)
   Genes: ANA_RS08545

182. 8-methyl-trans-non-2-enoyl-ACP:NAD+ oxidoreductase (A-specific) (rxn05447_c0), EC 1.3.1.0
   NADH + H+ + 8-methyl-trans-non-2-enoyl-ACP -> NAD + 8-methyl-nonanoyl-ACP  (cytosol)
   Genes: ANA_RS10650

183. 8-methyl-nonanoyl-ACP:malonyl-[acyl-carrier-protein] C-acyltransferase (decarboxylating) (rxn05421_c0), EC 2.3.1.0
   Malonyl-acyl-carrierprotein- + 8-methyl-nonanoyl-ACP -> CO2 + ACP + 10-methyl-3-oxo-undecanoyl-ACP  (cytosol)
   Genes: ANA_RS11885 and ANA_RS18830 and ANA_RS01605 and ANA_RS05715

184. 10-methyl-3-oxo-undecanoyl-ACP:NADP+ oxidoreductase (rxn05422_c0), EC 1.1.1.0
   NADPH + H+ + 10-methyl-3-oxo-undecanoyl-ACP <-> NADP + 10-methyl-3-hydroxy-undecanoyl-ACP  (cytosol)
   Genes: ANA_RS00700 and ANA_RS15015 and ANA_RS08535 and ANA_RS16130 and ANA_RS16060

185. 1,4-alpha-glucan-branching enzyme (rxn05740_c0)
   Phosphate + Glycogen <-> Glucose-1-phosphate + glycogen(n-1)  (cytosol)
   Genes: ANA_RS01080

186. rxn04133 (rxn04133_c0)
   H2O + 5-Hydroxyisourate -> CO2 + H+ + Allantoin  (cytosol)
   KEGG R06064

187. myristoyl-lipoteichoic acid synthesis (n=24), linked, N-acetylglucosamine substituted (rxn10308_c0), EC 2.7.8.-
   24 UDP-N-acetylglucosamine + Myristoyllipoteichoic acid (n=24), linked, unsubstituted <-> 24 UDP + Myristoyllipoteichoic acid (n=24), linked, N-acetyl-D-glucosamine  (cytosol)
   Genes: ANA_RS08545

188. trans-Octodec-2-enoyl-ACP:NAD+ oxidoreductase (A-specific) (rxn05464_c0), EC 1.3.1.0
   NADH + H+ + trans-Octodec-2-enoyl-ACP -> NAD + Octodecanoyl-ACP  (cytosol)
   Genes: ANA_RS10650

189. isotetradecanoyl-lipoteichoic acid synthesis (n=24), linked, N-acetylglucosamine substituted (rxn10312_c0), EC 2.7.8.-
   24 UDP-N-acetylglucosamine + Isotetradecanoyllipoteichoic acid (n=24), linked, unsubstituted <-> 24 UDP + Isotetradecanoyllipoteichoic acid (n=24), linked, N-acetyl-D-glucosamine  (cytosol)
   Genes: ANA_RS08545

190. alpha-D-Glucose-1-phosphate:alpha-D-glucose-1-phosphate 4-alpha-D-glucosyltransferase (dephosphorylating) (rxn00703_c0), EC 2.4.1.139
   2 Phosphate + Maltose -> H2O + 2 Glucose-1-phosphate  (cytosol)
   KEGG R06061

191. stearoyl-cardiolipin synthase (rxn10336_c0)
   2 Phosphatidylglycerol dioctadecanoyl -> Glycerol + Stearoylcardiolipin (B. subtilis)  (cytosol)

192. 2-octaprenylphenol hydroxylase (rxn12225_c0)
   O2 + 2 2-Octaprenylphenol -> 2 2-Octaprenyl-6-hydroxyphenol  (cytosol)

193. 2-Deoxyuridine,2-oxoglutarate:oxygen oxidoreductase (2'-hydroxylating) (rxn01369_c0), EC 1.14.11.3
   CO2 + Succinate + Uridine -> O2 + 2-Oxoglutarate + Deoxyuridine  (cytosol)
   KEGG R01879

194. pyruvate ferredoxin oxidoreductase (rxn05938_c0), EC 1.2.7.1
   CO2 + Acetyl-CoA + H+ + Reducedferredoxin <-> CoA + Pyruvate + Oxidizedferredoxin  (cytosol)
   Genes: ANA_RS09540 and ANA_RS18580

195. 2-Acetolactate pyruvate-lyase (carboxylating) (rxn02185_c0), EC 2.2.1.6
   TPP + ALCTT <-> Pyruvate + 2-Hydroxyethyl-ThPP  (cytosol)
   Genes: ANA_RS15845 and ANA_RS20235
   KEGG R03050

196. (S)-2-Aceto-2-hydroxybutanoate pyruvate-lyase (carboxylating) (rxn03194_c0), EC 2.2.1.6
   2-Oxobutyrate + 2-Hydroxyethyl-ThPP <-> TPP + 2-Aceto-2-hydroxybutanoate  (cytosol)
   Genes: ANA_RS15845 and ANA_RS20235
   KEGG R04673

197. sulphite reductase (rxn05902_c0), EC 1.8.7.1
   3 H2O + H2S + 3 Oxidizedferredoxin <-> 6 H+ + Sulfite + 3 Reducedferredoxin  (cytosol)
   Genes: ANA_RS16780

198. peptide-methionine:thioredoxin-disulfide S-oxidoreductase (rxn07438_c0), EC 1.8.4.12
   H2O + trdox + Peptide-L-methionine <-> trdrd + Peptide-L-methionine (R)-S-oxide  (cytosol)
   Genes: ANA_RS05310
   KEGG R07607

199. hydrogen peroxide reductase (thioredoxin) (rxn09296_c0), EC 1.11.1.-
   H2O2 + trdrd -> 2 H2O + trdox  (cytosol)
   Genes: ANA_RS18730 and ANA_RS05530 and ANA_RS07305 and ANA_RS20635 and ANA_RS22115

200. acetyl-phosphate ammonia:thioredoxin disulfide oxidoreductase(glycine-forming) (rxn11676_c0), EC 1.21.4.2
   H2O + NH3 + Acetylphosphate + trdox -> Phosphate + Glycine + H+ + trdrd  (cytosol)
   KEGG R07226

201. S-Adenosyl-L-methionine hydrolase (rxn00125_c0), EC 3.3.1.2
   H+ + 5-Methylthioadenosine + L-Homoserine -> H2O + S-Adenosyl-L-methionine  (cytosol)
   KEGG R00175

202. Spermidine synthase (rxn13085_c0)
   S-Adenosyl-L-methionine + Putrescine -> CO2 + 5-Methylthioadenosine + Spermidine  (cytosol)